MapMan bin: Amino acid metabolism > biosynthesis > glutamate family > glutamate-derived amino acids
Species: Brassica napus
Database: MapMan bin assignment (PLAZA 5.0)
Identifier: 4.1.1.1
Parent bin: Amino acid metabolism > biosynthesis > glutamate family
Child terms with annotated genes: Amino acid metabolism > biosynthesis > glutamate family > glutamate-derived amino acids > ornithine (24); Amino acid metabolism > biosynthesis > glutamate family > glutamate-derived amino acids > arginine (17); Amino acid metabolism > biosynthesis > glutamate family > glutamate-derived amino acids > gamma-aminobutyrate (GABA) (21); Amino acid metabolism > biosynthesis > glutamate family > glutamate-derived amino acids > proline (23)

Amino acid metabolism > biosynthesis > glutamate family > glutamate-derived amino acids > ornithine (24):
A01p01350 A01p09880 A02p23340 A03p50790 A03p65450 A04p03050 A04p28640 A05p08460 A07p45100 A09p15570 A09p50430 A10p14750 C01p01500 C01p11580 C02p37070 C04p10550 C04p34850 C04p65960 C06p53930 C07p49180 C07p62550 C08p33110 C09p18820 C09p49210

Amino acid metabolism > biosynthesis > glutamate family > glutamate-derived amino acids > arginine (17):
A01p16140, A02p15970, A03p55590, A07p28900, A07p35920, A09p36600, A10p26770, C01p20130, C02p04750, C02p26550, C02p32480, C03p24950, C05p28660, C06p32680, C06p43290, C07p53830, C09p65910

Amino acid metabolism > biosynthesis > glutamate family > glutamate-derived amino acids > gamma-aminobutyrate (GABA) (21):
C09p30550 C03p09650 A06p23070 A01p36600 A02p04130 A02p32570 A10p22080 A07p33040 A05p32080 C02p50150 A03p08290 C09p59870 C05p48580 A03p08280 C01p46430 C02p08980 C03p68330 C04p16840 C06p39300 C03p09640 A09p23710

Amino acid metabolism > biosynthesis > glutamate family > glutamate-derived amino acids > proline (23):
- A03p06820
- A03p22290
- A04p04360
- A04p30250
- A05p06600
- A06p46110
- A09p48600
- A10p23880
- C03p07820
- C03p26390
- C03p82400
- C03p82420
- C04p07710
- C04p16080
- C04p17110
- C04p26360
- C04p36750
- C04p67610
- C06p25140
- C07p29380
- C08p09060
- C08p30930
- C09p62360
